7-cyano-7-deazaguanine biosynthesis in Haloarcula salinisoli

Class: Purine metabolism. Proteins placed by automatic annotation (unreviewed entries).

Member: 7-carboxy-7-deazaguanine synthase (EC 4.3.99.3). Genes: queE (EGD98_12290, A0A8J8CDA2)
  6-carboxy-5,6,7,8-tetrahydropterin + H(+) = 7-carboxy-7-carbaguanine + NH4(+) [RHEA:27974]
Member: 7-cyano-7-deazaguanine synthase (EC 6.3.4.20). Genes: queC (EGD98_12285, A0A8J7YJU8)
  7-carboxy-7-carbaguanine + NH4(+) + 2 ATP = 7-cyano-7-carbaguanine + 2 AMP + 2 diphosphate + 2 H(+) [RHEA:27982]
